Chromatin organisation > post-translational histone modification > histone lysine methylation > class-I histone methyltransferase activities > PRC2 histone methylation complex > associated protein factors > PRC2-VRN-interacting factor (VIN3/VEL)
Oropetium thomaeum, MapMan bin assignment (PLAZA 5.0)

Identifier: 12.3.3.2.1.2.2
Parent bin: Chromatin organisation > post-translational histone modification > histone lysine methylation > class-I histone methyltransferase activities > PRC2 histone methylation complex > associated protein factors

Genes assigned to this bin (5):
Ot_Chr10_g24129, Ot_Chr1_g14366, Ot_Chr2_gn33086, Ot_Chr5_gn36136, Ot_Chr9_g13981
